A KEGG organism pathway
Organism: Herbaspirillum frisingense (Prokaryotes > Bacteria > Betaproteobacteria > Herbaspirillum)
The steps and any description are KEGG's general ones. This genome's genes are matched to them by orthology.

[Reaction sequence 1]
1. UDP => dUDP. dUDP + Thioredoxin disulfide + H2O <=> Thioredoxin + UDP (R02018, EC 1.17.4.1). Catalysed by ribonucleoside-diphosphate reductase alpha chain: G5S34_01815; ribonucleoside-diphosphate reductase beta chain: G5S34_01820.
2. dUDP <=> dUTP. ATP + dUDP <=> ADP + dUTP (R02331, EC 2.7.4.6). Catalysed by nucleoside-diphosphate kinase: ndk (G5S34_15810).
3. dUTP => dUMP. dUTP + H2O <=> dUMP + Diphosphate (R02100, EC 3.6.1.23). Catalysed by dUTP diphosphatase: dut (G5S34_07290).
4. dUMP => dTMP. dUMP + 5,10-Methylenetetrahydrofolate <=> Dihydrofolate + dTMP (R02101, EC 2.1.1.45). Catalysed by thymidylate synthase: G5S34_18920.
5. dTMP => dTDP. ATP + dTMP <=> ADP + dTDP (R02094, EC 2.7.4.9). Catalysed by dTMP kinase: G5S34_13900.
6. dTDP <=> dTTP. ATP + dTDP <=> ADP + dTTP (R02093, EC 2.7.4.6). Catalysed by nucleoside-diphosphate kinase: ndk.

[Reaction sequence 2]
1. UMP <=> UDP. ATP + UMP <=> ADP + UDP (R00158, EC 2.7.4.22). Catalysed by uridylate kinase: G5S34_11875.
2. UDP <=> UTP. ATP + UDP <=> ADP + UTP (R00156, EC 2.7.4.6). Catalysed by nucleoside-diphosphate kinase: ndk.
3. UTP => CTP. ATP + UTP + Ammonia <=> ADP + Orthophosphate + CTP (R00571, EC 6.3.4.2). Catalysed by CTP synthase: G5S34_14525. Alternatively: ATP + UTP + L-Glutamine + H2O <=> ADP + Orthophosphate + CTP + L-Glutamate (R00573, EC 6.3.4.2). Catalysed by CTP synthase: G5S34_14525.
4. CTP <=> CDP. ATP + CDP <=> ADP + CTP (R00570, EC 2.7.4.6). Catalysed by nucleoside-diphosphate kinase: ndk.

[Reaction sequence 3]
1. ADP => dADP. dADP + Thioredoxin disulfide + H2O <=> Thioredoxin + ADP (R02017, EC 1.17.4.1). Catalysed by ribonucleoside-diphosphate reductase alpha chain: G5S34_01815; ribonucleoside-diphosphate reductase beta chain: G5S34_01820.
2. dADP => dATP. ATP + dADP <=> ADP + dATP (R01137, EC 2.7.4.6). Catalysed by nucleoside-diphosphate kinase: ndk.
3. New starting compound: GDP => dGDP. dGDP + Thioredoxin disulfide + H2O <=> GDP + Thioredoxin (R02019, EC 1.17.4.1). Catalysed by ribonucleoside-diphosphate reductase alpha chain: G5S34_01815; ribonucleoside-diphosphate reductase beta chain: G5S34_01820.
4. dGDP => dGTP. ATP + dGDP <=> ADP + dGTP (R01857, EC 2.7.4.6). Catalysed by nucleoside-diphosphate kinase: ndk.
5. New starting compound: CDP => dCDP. dCDP + Thioredoxin disulfide + H2O <=> Thioredoxin + CDP (R02024, EC 1.17.4.1). Catalysed by ribonucleoside-diphosphate reductase alpha chain: G5S34_01815; ribonucleoside-diphosphate reductase beta chain: G5S34_01820.
6. dCDP <=> dCTP. ATP + dCDP <=> ADP + dCTP (R02326, EC 2.7.4.6). Catalysed by nucleoside-diphosphate kinase: ndk.
7. New starting compound: UDP => dUDP. Reaction R02018 (G5S34_01815, G5S34_01820), as in step 1 of reaction sequence 1.
8. dUDP <=> dUTP. Reaction R02331 (ndk), as in step 2 of reaction sequence 1.

[Reaction sequence 4]
1. L-Glutamine => Carbamoyl phosphate. 2 ATP + L-Glutamine + HCO3- + H2O <=> 2 ADP + Orthophosphate + L-Glutamate + Carbamoyl phosphate (R00575, EC 6.3.5.5). Catalysed by carbamoyl-phosphate synthase large subunit: carB (G5S34_07180); carbamoyl-phosphate synthase small subunit: carA (G5S34_07175).
2. Carbamoyl phosphate => N-Carbamoyl-L-aspartate. Carbamoyl phosphate + L-Aspartate <=> Orthophosphate + N-Carbamoyl-L-aspartate (R01397, EC 2.1.3.2). Catalysed by aspartate carbamoyltransferase catalytic subunit: G5S34_02250.
3. N-Carbamoyl-L-aspartate <=> (S)-Dihydroorotate. (S)-Dihydroorotate + H2O <=> N-Carbamoyl-L-aspartate (R01993, EC 3.5.2.3). Catalysed by dihydroorotase: G5S34_02255, pyrC (G5S34_21020).
4. (S)-Dihydroorotate <=> Orotate. (S)-Dihydroorotate + Quinone <=> Orotate + Hydroquinone (R01868, EC 1.3.5.2). Catalysed by dihydroorotate dehydrogenase: G5S34_17660. Alternatively: (S)-Dihydroorotate + NAD+ <=> Orotate + H+ + NADH (R01869, EC 1.3.1.14). Catalysed by dihydroorotate dehydrogenase electron transfer subunit: G5S34_02900.
5. Orotate + 5-Phospho-alpha-D-ribose 1-diphosphate <=> Orotidine 5'-phosphate. Orotidine 5'-phosphate + Diphosphate <=> Orotate + 5-Phospho-alpha-D-ribose 1-diphosphate (R01870, EC 2.4.2.10). Catalysed by orotate phosphoribosyltransferase: pyrE (G5S34_24495).
6. Orotidine 5'-phosphate => UMP. Orotidine 5'-phosphate <=> UMP + CO2 (R00965, EC 4.1.1.23). Catalysed by orotidine-5'-phosphate decarboxylase: pyrF (G5S34_18585).

[Reaction sequence 5 (genes listed for only part of it)]
1. Uracil <=> 5,6-Dihydrouracil. Reaction R00978 or R00977. No gene is listed for this step.
2. 5,6-Dihydrouracil <=> 3-Ureidopropionate. 5,6-Dihydrouracil + H2O <=> 3-Ureidopropionate (R02269, EC 3.5.2.2). Catalysed by dihydropyrimidinase: hydA (G5S34_07615), hydA (G5S34_07715).
3. 3-Ureidopropionate => beta-Alanine. 3-Ureidopropionate + H2O <=> beta-Alanine + CO2 + Ammonia (R00905, EC 3.5.1.6). Catalysed by beta-ureidopropionase / N-carbamoyl-L-amino-acid hydrolase: G5S34_17845, G5S34_24390.
4. New starting compound: Thymine <=> (R)-5,6-Dihydrothymine. Reaction R01415 or R11026. No gene is listed for this step.
5. (R)-5,6-Dihydrothymine <=> (R)-3-Ureidoisobutyrate. (R)-5,6-Dihydrothymine + H2O <=> (R)-3-Ureidoisobutyrate (R03055, EC 3.5.2.2). Catalysed by dihydropyrimidinase: hydA.
6. (R)-3-Ureidoisobutyrate => (R)-3-Amino-2-methylpropanoate. (R)-3-Ureidoisobutyrate + H2O <=> (R)-3-Amino-2-methylpropanoate + CO2 + Ammonia (R04666, EC 3.5.1.6). Catalysed by beta-ureidopropionase / N-carbamoyl-L-amino-acid hydrolase: G5S34_17845, G5S34_24390.

[Further reactions]
3-Oxopropanoate => 3-Hydroxypropanoate. 3-Hydroxypropanoate + NADP+ <=> 3-Oxopropanoate + NADPH + H+ (R09289, EC 1.1.1.-). Catalysed by 3-hydroxy acid dehydrogenase / malonic semialdehyde reductase: G5S34_06265.
Uracil => UMP. UMP + Diphosphate <=> Uracil + 5-Phospho-alpha-D-ribose 1-diphosphate (R00966, EC 2.4.2.9). Catalysed by uracil phosphoribosyltransferase: upp (G5S34_03720); pyrimidine operon attenuation protein / uracil phosphoribosyltransferase: pyrR (G5S34_02245).
UMP => Uridine. UMP + H2O <=> Uridine + Orthophosphate (R00963, EC 3.1.3.5). Catalysed by 5'-nucleotidase: G5S34_22650; 5'/3'-nucleotidase: surE (G5S34_15840).
Uridine <=> Uracil. Uridine + Orthophosphate <=> Uracil + alpha-D-Ribose 1-phosphate (R01876, EC 2.4.2.2). Catalysed by purine/pyrimidine-nucleoside phosphorylase: G5S34_07460.
dUMP => dUDP. ATP + dUMP <=> ADP + dUDP (R02098, EC 2.7.4.9). Catalysed by dTMP kinase: G5S34_13900.
dUMP => Deoxyuridine. dUMP + H2O <=> Deoxyuridine + Orthophosphate (R02102, EC 3.1.3.5). Catalysed by 5'-nucleotidase: G5S34_22650; 5'/3'-nucleotidase: surE.
Deoxyuridine <=> Uracil. Deoxyuridine + Orthophosphate <=> Uracil + 2-Deoxy-D-ribose 1-phosphate (R02484, EC 2.4.2.4). Catalysed by thymidine phosphorylase: phnN (G5S34_06815).
dTMP => Thymidine. dTMP + H2O <=> Thymidine + Orthophosphate (R01569, EC 3.1.3.5). Catalysed by 5'-nucleotidase: G5S34_22650; 5'/3'-nucleotidase: surE.
Thymidine <=> Thymine + 2-Deoxy-D-ribose 1-phosphate. Thymidine + Orthophosphate <=> Thymine + 2-Deoxy-D-ribose 1-phosphate (R01570, EC 2.4.2.2, 2.4.2.4). Catalysed by thymidine phosphorylase: phnN; purine/pyrimidine-nucleoside phosphorylase: G5S34_07460.
dTTP => dTMP. dTTP + H2O <=> dTMP + Diphosphate (R11323, EC 3.6.1.-). Catalysed by nucleoside triphosphate pyrophosphatase: G5S34_19295.
UTP => UMP. UTP + H2O <=> UMP + Diphosphate (R00662, EC 3.6.1.-). Catalysed by nucleoside triphosphate pyrophosphatase: G5S34_19295.
CTP => CMP. CTP + H2O <=> CMP + Diphosphate (R00515, EC 3.6.1.-). Catalysed by nucleoside triphosphate pyrophosphatase: G5S34_19295.
Cytosine <=> Cytidine. Cytidine + Orthophosphate <=> Cytosine + alpha-D-Ribose 1-phosphate (R02296, EC 2.4.2.2). Catalysed by purine/pyrimidine-nucleoside phosphorylase: G5S34_07460.
CMP => Cytidine. CMP + H2O <=> Cytidine + Orthophosphate (R00511, EC 3.1.3.5). Catalysed by 5'-nucleotidase: G5S34_22650; 5'/3'-nucleotidase: surE.
CMP <=> CDP. ATP + CMP <=> ADP + CDP (R00512, EC 2.7.4.25). Catalysed by CMP/dCMP kinase: G5S34_19980.
dCTP => dCMP. dCTP + H2O <=> dCMP + Diphosphate (R01668, EC 3.6.1.12). Catalysed by dCTP diphosphatase: G5S34_02640.
dCMP => Deoxycytidine. dCMP + H2O <=> Deoxycytidine + Orthophosphate (R01664, EC 3.1.3.5). Catalysed by 5'-nucleotidase: G5S34_22650; 5'/3'-nucleotidase: surE.
dCMP <=> dCDP. ATP + dCMP <=> ADP + dCDP (R01665, EC 2.7.4.25). Catalysed by CMP/dCMP kinase: G5S34_19980.
2'-Deoxy-5-hydroxymethylcytidine-5'-diphosphate => 2'-Deoxy-5-hydroxymethylcytidine-5'-triphosphate. 2'-Deoxy-5-hydroxymethylcytidine-5'-diphosphate + ATP <=> 2'-Deoxy-5-hydroxymethylcytidine-5'-triphosphate + ADP (R00139, EC 2.7.4.6). Catalysed by nucleoside-diphosphate kinase: ndk.
dCTP => dUTP. dCTP + H2O <=> dUTP + Ammonia (R02325, EC 3.5.4.13). Catalysed by dCTP deaminase: G5S34_18975.
3'-UMP => Uridine. 3'-UMP + H2O <=> Uridine + Orthophosphate (R01877, EC 3.1.3.6). Catalysed by 5'/3'-nucleotidase: surE.
3'-CMP => Cytidine. 3'-CMP + H2O <=> Cytidine + Orthophosphate (R02370, EC 3.1.3.6). Catalysed by 5'/3'-nucleotidase: surE.

[Compounds on the reference map, across all species]
UDP; DNA; RNA; CMP; CTP; L-Glutamine; UTP; Urea; beta-Alanine; UMP; Uracil; CDP; 5-Phospho-alpha-D-ribose 1-diphosphate; Carbamoyl phosphate; Thymine; Thymidine; 3-Oxopropanoate; dCMP; Orotate; Uridine; (S)-Dihydroorotate; dTDP; dTMP; dUMP; Cytosine; Malonate; 5,6-Dihydrouracil; N-Carbamoyl-L-aspartate; dCTP; dTTP; dUTP; Cytidine; Deoxyuridine; 2-Deoxy-D-ribose 1-phosphate; dCDP; Barbiturate; Deoxycytidine; 3',5'-Cyclic CMP; 3-Hydroxypropanoate; Orotidine 5'-phosphate; Pseudouridine 5'-phosphate; (R)-3-Amino-2-methylpropanoate; dUDP; 3'-UMP; Carbamate; Pseudouridine; Methylmalonate; 2',3'-Cyclic CMP; 2',3'-Cyclic UMP; 5-Methylcytosine; 3-Ureidopropionate; 5-Hydroxymethyldeoxycytidylate; 5-Methylbarbiturate; 3'-CMP; P1,P4-Bis(5'-uridyl) tetraphosphate; 2'-Deoxy-5-hydroxymethylcytidine-5'-diphosphate; 2'-Deoxy-5-hydroxymethylcytidine-5'-triphosphate; 3-Oxo-3-ureidopropanoate; (Z)-3-Ureidoacrylate peracid; (Z)-3-Peroxyaminoacrylate; Aminoacrylate; Ureidoacrylate; 3-Oxo-3-ureidoisobutyrate; (R)-5,6-Dihydrothymine; (R)-3-Ureidoisobutyrate; 3',5'-Cyclic UMP

Name of this pathway: Pyrimidine metabolism - Herbaspirillum frisingense
KEGG pathway hfr00240
Class: Metabolism > Nucleotide metabolism

[Modules complete in this genome]
Pyrimidine ribonucleotide biosynthesis, UMP => UDP/UTP,CDP/CTP (M00052)
Deoxyribonucleotide biosynthesis, ADP/GDP/CDP/UDP => dATP/dGTP/dCTP/dUTP (M00053)
Pyrimidine deoxyribonucleotide biosynthesis, UDP => dTTP (M00938)

[Related pathways]
Pentose phosphate pathway; Arginine biosynthesis; Alanine, aspartate and glutamate metabolism; Valine, leucine and isoleucine degradation; beta-Alanine metabolism
